A KEGG organism pathway
Organism: Flavobacterium johnsoniae UW101 (Prokaryotes > Bacteria > Bacteroidota > Flavobacterium)
The steps and any description are KEGG's general ones. This genome's genes are matched to them by orthology.

Reaction sequence 1
Step 1: Sulfate <=> Adenylyl sulfate. ATP + Sulfate <=> Diphosphate + Adenylyl sulfate (R00529, EC 2.7.7.4). Catalysed by sulfate adenylyltransferase subunit 1: Fjoh_1503; sulfate adenylyltransferase subunit 2: Fjoh_1502.
Step 2: Adenylyl sulfate => 3'-Phosphoadenylyl sulfate. ATP + Adenylyl sulfate <=> ADP + 3'-Phosphoadenylyl sulfate (R00509, EC 2.7.1.25). Catalysed by adenylylsulfate kinase: Fjoh_5012.
Step 3: 3'-Phosphoadenylyl sulfate => Sulfite. Thioredoxin + 3'-Phosphoadenylyl sulfate <=> Thioredoxin disulfide + Sulfite + Adenosine 3',5'-bisphosphate (R02021, EC 1.8.4.8). Catalysed by phosphoadenosine phosphosulfate reductase: Fjoh_1501.
Step 4: Sulfite <=> Hydrogen sulfide. Hydrogen sulfide + 3 NADP+ + 3 H2O <=> Sulfite + 3 NADPH + 3 H+ (R00858, EC 1.8.1.2). Catalysed by sulfite reductase (NADPH) flavoprotein alpha-component: Fjoh_4069. Alternatively: Hydrogen sulfide + 6 Oxidized ferredoxin + 3 H2O <=> Sulfite + 6 Reduced ferredoxin + 6 H+ (R00859, EC 1.8.7.1). Catalysed by sulfite reductase (ferredoxin): Fjoh_1504.

Reaction sequence 2
Step 1: L-Serine => O-Acetyl-L-serine. L-Serine + Acetyl-CoA <=> O-Acetyl-L-serine + CoA (R00586, EC 2.3.1.30). Catalysed by serine O-acetyltransferase: Fjoh_0294, Fjoh_2505.
Step 2: O-Acetyl-L-serine + Hydrogen sulfide => L-Cysteine. O-Acetyl-L-serine + Hydrogen sulfide <=> L-Cysteine + Acetate (R00897, EC 2.5.1.47). Catalysed by cysteine synthase: Fjoh_4653.

Further reactions
- 3'-Phosphoadenylyl sulfate => Adenylyl sulfate. 3'-Phosphoadenylyl sulfate + H2O <=> Adenylyl sulfate + Orthophosphate (R00508, EC 3.1.3.7). Catalysed by bifunctional oligoribonuclease and PAP phosphatase NrnA: Fjoh_2370.
- O-Succinyl-L-homoserine + Hydrogen sulfide => Succinate + L-Homocysteine. O-Succinyl-L-homoserine + Hydrogen sulfide <=> L-Homocysteine + Succinate (R01288, EC 2.5.1.-). Catalysed by O-succinylhomoserine sulfhydrylase: Fjoh_1496.
- Thiosulfate => Sulfite. Thiosulfate + Cyanide ion <=> Sulfite + Thiocyanate (R01931, EC 2.8.1.1). Catalysed by thiosulfate/3-mercaptopyruvate sulfurtransferase: Fjoh_2623.

This pathway is Sulfur metabolism - Flavobacterium johnsoniae UW101.
KEGG pathway fjo00920
Class: Metabolism > Energy metabolism

Sulfur is an essential element for life and the metabolism of organic sulfur compounds plays an important role in the global sulfur cycle. Sulfur occurs in various oxidation states ranging from +6 in sulfate to -2 in sulfide (H2S). Sulfate reduction can occur in both an energy consuming assimilatory pathway and an energy producing dissimilatory pathway. The assimilatory pathway, which is found in a wide range of organisms, produces reduced sulfur compounds for the biosynthesis of S-containing amino acids and does not lead to direct excretion of sulfide. In the dissimilatory pathway, which is restricted to obligatory anaerobic bacterial and archaeal lineages, sulfate (or sulfur) is the terminal electron acceptor of the respiratory chain producing large quantities of inorganic sulfide. Both pathways start from the activation of sulfate by reaction with ATP to form adenylyl sulfate (APS). In the assimilatory pathway APS is converted to 3'-phosphoadenylyl sulfate (PAPS) and then reduced to sulfite, and sulfite is further reduced to sulfide by the assimilatory sulfite reductase. In the dissimilatory pathway APS is directly reduced to sulfite, and sulfite is further reduced to sulfide by the dissimilatory sulfite reductase. The capacity for oxidation of sulfur is quite widespread among bacteria and archaea, comprising phototrophs and chemolithoautotrophs. The SOX (sulfur-oxidation) system is a well-known sulfur oxidation pathway and is found in both photosynthetic and non-photosynthetic sulfur-oxidizing bacteria. Green sulfur bacteria and purple sulfur bacteria carry out anoxygenic photosynthesis with reduced sulfur compounds such as sulfide and elemental sulfur, as well as thiosulfate (in some species with the SOX system), as the electron donor for photoautotrophic growth. In some chemolithoautotrophic sulfur oxidizers (such as Thiobacillus denitrificans), it has been suggested that dissimilatory sulfur reduction enzymes operate in the reverse direction, forming a sulfur oxidation pathway from sulfite to APS and then to sulfate.

Modules complete in this genome
- Cysteine biosynthesis, serine => cysteine (M00021)
- Assimilatory sulfate reduction, sulfate => H2S (M00176)
